KDO(2)-lipid A biosynthesis in Desulfoplanes formicivorans

Class: Glycolipid biosynthesis. Proteins placed by automatic annotation (unreviewed entries).

Other members. Genes: acpP (DPF_0592, A0A194AEY6)
